# Apoptosis - multiple species - Colias croceus (clouded yellow)
KEGG pathway ccrc04215
Organism: Colias croceus (clouded yellow) (Eukaryotes > Animals > Insects > Lepidoptera)
Derived from the reference map by orthology, which does not show that the pathway is active here.
Class: Cellular Processes > Cell growth and death

Apoptosis is an evolutionarily conserved process used by multicellular organisms to developmentally regulate cell number or to eliminate cells that are potentially detrimental to the organism. The major players are caspases, caspase inhibitors, members of the Bcl-2 family of pro- and anti-apoptotic proteins and adaptors of the Ced-4/APAF-1 type. Mammals, by comparison with Caenorhabditis and Drosophila, exhibit highly complex extrinsic and intrinsic pathways for apoptosis induction. However, recent analyses of whole genome sequences from cnidarians (e.g. Hydra) suggest that the caspase and Bcl-2 families were already highly complex in cnidarians and that Caenorhabditis and Drosophila lost many of the genes involved in apoptosis.

Genes
* Fadd (123692916): fas-associated death domain protein [K02373]
* Caspase1 (123691480): caspase-1 [K04397; EC 3.4.22.60]
* 123698077: cytochrome c [K08738]
* HtrA2 (123702726): serine protease HTRA2, mitochondrial [K08669; EC 3.4.21.108]
* Septin4 (123695952): septin-2 isoform X1 [K16943]
* bsk (123698275): stress-activated protein kinase JNK isoform X1 [K04440; EC 2.7.11.24]
* 123706072: uncharacterized protein LOC123706072 isoform X1 [K20017]
* Atg6 (123703835): beclin-1-like protein [K08334]
* Bruce (123699774): baculoviral IAP repeat-containing protein 6 [K10586; EC 2.3.2.23]
